EMBL GEMs Actinospica robiniae DSM 44927: Redox Metabolism
Organism: Actinospica robiniae DSM 44927
5 reactions and 7 genes.
The model file names no subsystems; reactions are grouped by the subsystem or pathway that their identifiers have in BiGG, VMH, KEGG or MetaCyc, so a group may be only a fragment of its pathway.

1. BMNMSHS
   Mycothiol (reduced) + Bimane → 2 H+ + Bimane conjugated mycothiol (mtb)  (cytosol)

2. Cys-1D-myo-inositol 2-deoxy-D-glucopyranoside synthase (CIGAMS)
   ATP + L-Cysteine + 1D-myo-inositol 2-deoxy-D-glucopyranoside → AMP + 2 H+ + Diphosphate + Cys-1D-myo-inositol 2-deoxy-D-glucopyranoside  (cytosol)
   Genes: WP_034269559.1

3. Formyl coa hydrolase (FCOAH2), EC 3.1.2.10
   Formyl-CoA + H2O → Coenzyme A + Formate + H+  (cytosol)
   Genes: WP_051452022.1

4. Peroxidase (multiple substrates) (PRDX), EC 1.11.1.7
   Hydrogen peroxide + Methanol → Formaldehyde + 2 H2O  (cytosol)
   Genes: WP_034270999.1

5. Aldehyde dehydrogenase  formaldehyde  NAD (ALDD1), EC 1.2.1.46
   Formaldehyde + H2O + Nicotinamide adenine dinucleotide → Formate + 2 H+ + Nicotinamide adenine dinucleotide - reduced  (cytosol)
   Genes: WP_034263392.1 or WP_034265982.1 or WP_034268532.1 or WP_034278883.1